Pathway: Mismatch repair - Marinitoga piezophila
KEGG pathway mpz03430
Organism: Marinitoga piezophila (Prokaryotes > Bacteria > Thermotogota > Marinitoga)
Genes are placed on KEGG's reference pathway by orthology. The organism may not use every step.
Class: Genetic Information Processing > Replication and repair

DNA mismatch repair (MMR) is a highly conserved biological pathway that plays a key role in maintaining genomic stability. MMR corrects DNA mismatches generated during DNA replication, thereby preventing mutations from becoming permanent in dividing cells. MMR also suppresses homologous recombination and was recently shown to play a role in DNA damage signaling. Defects in MMR are associated with genome-wide instability, predisposition to certain types of cancer including HNPCC, resistance to certain chemotherapeutic agents, and abnormalities in meiosis and sterility in mammalian systems. The Escherichia coli MMR pathway has been extensively studied and is well characterized. In E. coli, the mismatch-activated MutS-MutL-ATP complex licenses MutH to incise the nearest unmethylated GATC sequence. UvrD and an exonuclease generate a gap. This gap is filled by pol III and DNA ligase. The GATC sites are then methylated by Dam. Several human MMR proteins have been identified based on their homology to E. coli MMR proteins. These include human homologs of MutS and MutL. Although E. coli MutS and MutL proteins are homodimers, human MutS and MutL homologs are heterodimers. The role of hemimethylated dGATC sites as a signal for strand discrimination is not conserved from E. coli to human. Human MMR is presumed to be nick-directed in vivo, and is thought to discriminate daughter and template strands using a strand-specific nick.

Genes
Marpi_0242: DNA mismatch repair protein MutS [K03555]
Marpi_0235: MutS2 family protein [K07456]
Marpi_0481: mismatch repair ATPase (MutS family) [K07456]
Marpi_0905: DNA mismatch repair protein MutL [K03572]
Marpi_1673: DNA/RNA helicase, superfamily I [K03657; EC 5.6.2.4]
Marpi_0363: exonuclease VII, large subunit [K03601; EC 3.1.11.6]
Marpi_0987: single-stranded-DNA-specific exonuclease RecJ [K07462; EC 3.1.-.-]
Marpi_0443: single stranded DNA-binding protein [K03111]
Marpi_0306: single stranded DNA-binding protein [K03111]
Marpi_0971: DNA-directed DNA polymerase III PolC [K02337; EC 2.7.7.7]
Marpi_1750: DNA polymerase III, alpha chain [K03763; EC 2.7.7.7]
Marpi_0007: DNA polymerase III, beta subunit [K02338; EC 2.7.7.7]
Marpi_0070: DNA polymerase III, subunit gamma/tau [K02343; EC 2.7.7.7]
Marpi_2008: DNA polymerase III, delta subunit [K02340; EC 2.7.7.7]
Marpi_0807: hypothetical protein [K02341; EC 2.7.7.7]
Marpi_0445: exonuclease, DNA polymerase III, epsilon subunit family [K02342; EC 2.7.7.7]
Marpi_0231: DNA ligase, NAD-dependent [K01972; EC 6.5.1.2]
